(R)-pantothenate biosynthesis in Paraconexibacter algicola

Class: Cofactor biosynthesis. Proteins placed by automatic annotation (unreviewed entries).

Sub-pathway: (R)-pantoate from 3-methyl-2-oxobutanoate
Step 1 of 2: 3-methyl-2-oxobutanoate hydroxymethyltransferase (EC 2.1.2.11). Genes: panB (C7Y72_14570, A0A2T4UEJ6)
  (6R)-5,10-methylene-5,6,7,8-tetrahydrofolate + 3-methyl-2-oxobutanoate + H2O = 2-dehydropantoate + (6S)-5,6,7,8-tetrahydrofolate [RHEA:11824]

Sub-pathway: beta-alanine from L-aspartate
Step 1 of 1: aspartate 1-decarboxylase (EC 4.1.1.11). Genes: panD (C7Y72_14565, A0A2T4UEJ5)
  L-aspartate + H(+) = beta-alanine + CO2 [RHEA:19497]

Sub-pathway: (R)-pantothenate from (R)-pantoate and beta-alanine
Step 1 of 1: pantoate--beta-alanine ligase (AMP-forming) (EC 6.3.2.1). Genes: panC (C7Y72_14560, A0A2T4UEJ4)
  (R)-pantoate + beta-alanine + ATP = (R)-pantothenate + AMP + diphosphate + H(+) [RHEA:10912]
